CDP-diacylglycerol biosynthesis in Bacteroides faecalis

Class: Phospholipid metabolism. Proteins placed by automatic annotation (unreviewed entries).

Sub-pathway: CDP-diacylglycerol from sn-glycerol 3-phosphate
Step 3 of 3: phosphatidate cytidylyltransferase (EC 2.7.7.41). Genes: KGMB02408_35710 (A0A401LYK3)
  a 1,2-diacyl-sn-glycero-3-phosphate + CTP + H(+) = a CDP-1,2-diacyl-sn-glycerol + diphosphate [RHEA:16229]
